Quorum sensing - Enterococcus devriesei
KEGG pathway ede02024
Organism: Enterococcus devriesei (Prokaryotes > Bacteria > Bacilli > Enterococcus)
Derived from the reference map by orthology, which does not show that the pathway is active here.
Only part of this genome's gene assignments is listed here.
Class: Cellular Processes > Cellular community - prokaryotes

Quorum sensing (QS) is a regulatory system that allows bacteria to share information about cell density and adjust gene expression accordingly. All QS bacteria produce and release chemical signal molecules called autoinducers (AIs) that increase in concentration as a function of cell density. The most commonly studied AIs belong to one of the following three categories: acylated homoserine lactones, also referred to as AI-1, used by Gram-negative bacteria; peptide signals, used by Gram-positive bacteria; and AI-2, used by both Gram-negative and Gram-positive bacteria. QS can be divided into at least 4 steps: production of AIs by the bacterial cell; release of AIs, either actively or passively, into the surrounding environment; recognition of AIs by specific receptors; and leading to changes in gene regulation once they exceed a threshold concentration. The processes controlled by QS include virulence, competence, conjugation, antibiotic production, motility, sporulation, and biofilm formation.

Interactions and regulation (reference wiring, genes placed by orthology)
- Oxygen activates AAEO79_14330 [ciaH].
- AAEO79_12355 [luxS]/AAEO79_16010 [luxS] is linked to R-THMF (relation type not given).

Genes
- AAEO79_01985: glutamate decarboxylase [K01580; EC 4.1.1.15]
- AAEO79_16430: glutamate decarboxylase [K01580; EC 4.1.1.15]
- lacD (AAEO79_02565): (GenBank) tagatose-bisphosphate aldolase [K01635; EC 4.1.2.40]
- lacD (AAEO79_06005): (GenBank) tagatose-bisphosphate aldolase [K01635; EC 4.1.2.40]
- AAEO79_07800: tagatose 1,6-diphosphate aldolase [K01635; EC 4.1.2.40]
- lacD (AAEO79_13125): (GenBank) tagatose-bisphosphate aldolase [K01635; EC 4.1.2.40]
- lacD (AAEO79_14635): (GenBank) tagatose-bisphosphate aldolase [K01635; EC 4.1.2.40]
- trpE (AAEO79_15335): (GenBank) anthranilate synthase component I [K01657; EC 4.1.3.27]
- AAEO79_15340: aminodeoxychorismate/anthranilate synthase component II [K01658; EC 4.1.3.27]
- secA (AAEO79_02985): (GenBank) preprotein translocase subunit SecA [K03070; EC 7.4.2.8]
- secE (AAEO79_03915): preprotein translocase subunit SecE [K03073]
- secG (AAEO79_02815): preprotein translocase subunit SecG [K03075]
- secY (AAEO79_00840): preprotein translocase subunit SecY [K03076]
- ffh (AAEO79_08100): (GenBank) signal recognition particle protein [K03106; EC 3.6.5.4]
- ftsY (AAEO79_00970): fused signal recognition particle receptor [K03110]
- yajC (AAEO79_01165): preprotein translocase subunit YajC [K03210]
- AAEO79_12355: S-ribosylhomocysteine lyase [K07173; EC 4.4.1.21]
- AAEO79_16010: S-ribosylhomocysteine lyase [K07173; EC 4.4.1.21]
- AAEO79_14330: HAMP domain-containing sensor histidine kinase [K14982; EC 2.7.13.3]
- opp3b (AAEO79_09910): oligopeptide transport system permease protein [K15581]
- opp3C (AAEO79_09905): oligopeptide transport system permease protein [K15582]
